One subsystem of Gut microbiome atlas model msp_0901, a genome-scale metabolic model of unclassified Blautia (metagenomic species pangenome msp_0901): 9 reactions.
The model file names no subsystems; reactions are grouped by the subsystem or pathway that their identifiers have in BiGG, VMH, KEGG or MetaCyc, so a group may be only a fragment of its pathway.

reaction | equation | compartment | EC | gene rule | PMID
butyraldehyde:NAD+ oxidoreductase (CoA-acetylating) | NAD + CoA + Butanal -> NADH + H+ + Butyryl-CoA | cytosol | 1.2.1.10, 1.2.1.57 | - | -
Butanoyl-CoA:orthophosphate butanoyltransferase | Phosphate + H+ + Butyryl-CoA <-> CoA + Butanoylphosphate | cytosol | 2.3.1.19 | - | -
ATP:butyrate 1-phosphotransferase | ADP + Butanoylphosphate -> ATP + H+ + Butyrate | cytosol | 2.7.2.7 | - | -
4-Hydroxybutanoate:NAD+ oxidoreductase | NADH + H+ + 4-Oxobutanoate -> NAD + 4-Hydroxybutanoate | cytosol | 1.1.1.61 | - | -
acetyl-CoA: 4-hydroxybutanoate CoA transferase | Acetyl-CoA + 4-Hydroxybutanoate <-> Acetate + 4-Hydroxybutyryl-CoA | cytosol | 2.8.3.- | - | -
4-hydroxybutyryl-CoA dehydratase | 4-Hydroxybutyryl-CoA <-> H2O + 3-Butenoyl-CoA | cytosol | 4.2.1.120 | - | -
Vinylacetyl-CoA delta3-delta2-isomerase | 3-Butenoyl-CoA <-> Crotonyl-CoA | cytosol | 5.3.3.3 | - | -
Acetoin:NAD+ oxidoreductase | NADH + H+ + DTYL -> NAD + ACTN | cytosol | 1.1.1.5, 1.1.1.4 | - | -
3-Butyn-1-al:NAD+ oxidoreductase | H2O + NAD + 3-Butyn-1-al -> NADH + 2 H+ + 3-Butynoate | cytosol | 1.2.1.3 | - | -

Subsystem: Butanoate metabolism